Organism: Promethearchaeum syntrophicum. Proteins placed by automatic annotation (unreviewed entries).

Sub-pathway: 5-amino-6-(D-ribitylamino)uracil from GTP
Step 1 of 4: GTP cyclohydrolase II (EC 3.5.4.25). Genes: ribA (DSAG12_00511, A0A5B9D7A3)
  GTP + 4 H2O = 2,5-diamino-6-hydroxy-4-(5-phosphoribosylamino)-pyrimidine + formate + 2 phosphate + 3 H(+) [RHEA:23704]

Pathway: riboflavin biosynthesis (cofactor biosynthesis) in Promethearchaeum syntrophicum.
